A KEGG organism pathway
Organism: Aeribacillus composti (Prokaryotes > Bacteria > Bacilli > Aeribacillus)
The steps and any description are KEGG's general ones. This genome's genes are matched to them by orthology.

## Genes
* nth (RI196_11500): endonuclease III [K10773; EC 3.2.2.-, 4.2.99.18]
* RI196_17810: uracil-DNA glycosylase [K03648; EC 3.2.2.27]
* mutY (RI196_15150): A/G-specific adenine glycosylase [K03575; EC 3.2.2.31]
* mutM (RI196_13815): DNA-formamidopyrimidine glycosylase [K10563; EC 3.2.2.23, 4.2.99.18]
* RI196_15820: DNA-3-methyladenine glycosylase [K01247; EC 3.2.2.21]
* RI196_12775: deoxyribonuclease IV [K01151; EC 3.1.21.2]
* polA (RI196_13820): DNA polymerase I [K02335; EC 2.7.7.7]
* recJ (RI196_13245): single-stranded-DNA-specific exonuclease RecJ [K07462; EC 3.1.-.-]
* ligA (RI196_16675): NAD-dependent DNA ligase LigA [K01972; EC 6.5.1.2]

The pathway described above: Base excision repair - Aeribacillus composti
KEGG pathway acop03410
Class: Genetic Information Processing > Replication and repair
